Tetrahydrofolate biosynthesis in Natronolimnohabitans innermongolicus JCM 12255

Class: Cofactor biosynthesis. Proteins placed by automatic annotation (unreviewed entries).

Sub-pathway: 2-amino-4-hydroxy-6-hydroxymethyl-7,8-dihydropteridine diphosphate from 7,8-dihydroneopterin triphosphate
Step 3 of 4: dihydroneopterin aldolase (EC 4.1.2.25). Genes: mptD (C493_09468, L9X6J5)
  7,8-dihydroneopterin = 6-hydroxymethyl-7,8-dihydropterin + glycolaldehyde [RHEA:10540]
Step 4 of 4: 2-amino-4-hydroxy-6-hydroxymethyldihydropteridine diphosphokinase (EC 2.7.6.3). Genes: mptE (C493_00115, L9XLA7)
  6-hydroxymethyl-7,8-dihydropterin + ATP = (7,8-dihydropterin-6-yl)methyl diphosphate + AMP + H(+) [RHEA:11412]
